Organism: Lactuca sativa
Source: MapMan bin assignment (PLAZA 5.0)

Genes assigned to this bin (2):
- Lsat_1_v5_gn_7_105940
- Lsat_1_v5_gn_0_5321

MapMan bin: Photosynthesis > photophosphorylation > cytochrome b6/f complex > Rieske iron-sulfur component PetC
Identifier: 1.1.2.3
Parent bin: Photosynthesis > photophosphorylation > cytochrome b6/f complex
